XMP biosynthesis via de novo pathway in Geobacter argillaceus

Class: Purine metabolism. Proteins placed by automatic annotation (unreviewed entries).

Sub-pathway: XMP from IMP
Step 1 of 1: IMP dehydrogenase (EC 1.1.1.205). Genes: guaB (JN12_02863, A0A562VIH0)
  IMP + NAD(+) + H2O = XMP + NADH + H(+) [RHEA:11708]
